Organism: Leptolyngbya boryana IAM M-101, genome GCF_002142475.1 (Cyanobacteriota); 7 of 9 orthologous groups of one pathway present.

- NadB, Aspartate oxidase (COG0029; EC 1.4.3.16): LBWT_RS09405 (WP_017289465.1, 542 aa)
  L-aspartate + O2 = iminosuccinate + H2O2
- NadA, Quinolinate synthase (COG0379; EC 2.5.1.72): LBWT_RS21170 (WP_017287074.1, 319 aa)
  iminosuccinate + dihydroxyacetone phosphate = quinolinate + phosphate + 2 H2O + H(+)
- NadC, Nicotinate-nucleotide pyrophosphorylase (COG0157; EC 2.4.2.19): LBWT_RS15085 (WP_017288336.1, 285 aa)
  nicotinate beta-D-ribonucleotide + CO2 + diphosphate = quinolinate + 5-phospho-alpha-D-ribose 1-diphosphate + 2 H(+)
- PncB, Nicotinate phosphoribosyltransferase (COG1488; EC 6.3.4.21): LBWT_RS22650 (WP_017286649.1, 444 aa)
  5-phospho-alpha-D-ribose 1-diphosphate + nicotinate + ATP + H2O = nicotinate beta-D-ribonucleotide + ADP + phosphate + diphosphate
- NadD, Nicotinate mononucleotide adenylyltransferase (COG1057; EC 2.7.7.18): LBWT_RS22655 (WP_017286648.1, 195 aa)
  nicotinate beta-D-ribonucleotide + ATP + H(+) = deamido-NAD(+) + diphosphate
- NadE, NAD+ synthase (COG0171; EC 6.3.1.5): LBWT_RS22685 (WP_017286642.1, 560 aa)
  deamido-NAD(+) + NH4(+) + ATP = AMP + diphosphate + NAD(+) + H(+)
- PncC, Nicotinamide mononucleotide deamidase (COG1546; EC 3.5.1.42): LBWT_RS16060 (WP_017288124.1, 415 aa)
  beta-nicotinamide D-ribonucleotide + H2O = nicotinate beta-D-ribonucleotide + NH4(+)
Not found in this genome: NadR (COG1056), NadR3 (COG3172)

Pathway or system: NAD biosynthesis.
